Solute transport > carrier-mediated transport > MPC pyruvate carrier complex
Arabidopsis thaliana, MapMan bin assignment (MapMan store resource 532)

Identifier: 24.2.22
Parent bin: Solute transport > carrier-mediated transport
Child terms with annotated genes: Solute transport > carrier-mediated transport > MPC pyruvate carrier complex > component MPC1 (1); Solute transport > carrier-mediated transport > MPC pyruvate carrier complex > component MPC2 (3)

Solute transport > carrier-mediated transport > MPC pyruvate carrier complex > component MPC1 (1):
- AT5G20090 (Uncharacterized protein family (UPF0041))

Solute transport > carrier-mediated transport > MPC pyruvate carrier complex > component MPC2 (3):
- AT4G05590 (pyruvate carrier-like protein)
- AT4G14695 (Uncharacterized protein family (UPF0041))
- AT4G22310 (Uncharacterized protein family (UPF0041))
